One subsystem of EMBL GEMs Salinispora arenicola CNS 205, a genome-scale metabolic model of Salinispora arenicola CNS 205: 22 reactions and 29 genes.
The model file names no subsystems; reactions are grouped by the subsystem or pathway that their identifiers have in BiGG, VMH, KEGG or MetaCyc, so a group may be only a fragment of its pathway.

- L-Aspartate + GTP + IMP -> N6-(1,2-Dicarboxyethyl)-AMP + GDP + 2 H+ + Phosphate in the cytosol. Adenylosuccinate synthase (EC 6.3.4.4), encoded by WP_012180387.1 or WP_012180804.1.
- N6-(1,2-Dicarboxyethyl)-AMP <-> AMP + Fumarate in the cytosol. Adenylsuccinate lyase (EC 4.3.2.2), encoded by WP_012180401.1 or WP_012183083.1.
- (S)-2-[5-Amino-1-(5-phospho-D-ribosyl)imidazole-4-carboxamido]succinate <-> 5-Amino-1-(5-Phospho-D-ribosyl)imidazole-4-carboxamide + Fumarate in the cytosol. Adenylosuccinate lyase (EC 4.3.2.2), encoded by WP_012180401.1 or WP_012183083.1.
- 10-Formyltetrahydrofolate + 5-Amino-1-(5-Phospho-D-ribosyl)imidazole-4-carboxamide <-> 5-Formamido-1-(5-phospho-D-ribosyl)imidazole-4-carboxamide + 5,6,7,8-Tetrahydrofolate in the cytosol. Phosphoribosylaminoimidazolecarboxamide formyltransferase (EC 2.1.2.3), encoded by WP_012180803.1 or WP_012184216.1.
- H2O + IMP <-> 5-Formamido-1-(5-phospho-D-ribosyl)imidazole-4-carboxamide in the cytosol. IMP cyclohydrolase (EC 3.5.4.10), encoded by WP_012180803.1 or WP_012184216.1.
- 10-Formyltetrahydrofolate + N1-(5-Phospho-D-ribosyl)glycinamide <-> N2-Formyl-N1-(5-phospho-D-ribosyl)glycinamide + H+ + 5,6,7,8-Tetrahydrofolate in the cytosol. Phosphoribosylglycinamide formyltransferase (EC 2.1.2.2), encoded by purN [WP_012184217_1].
- ATP + N2-Formyl-N1-(5-phospho-D-ribosyl)glycinamide + L-Glutamine + H2O -> ADP + 2-(Formamido)-N1-(5-phospho-D-ribosyl)acetamidine + L-Glutamate + H+ + Phosphate in the cytosol. Phosphoribosylformylglycinamidine synthase (EC 6.3.5.3), encoded by purQ [WP_012180405_1] and WP_012180406.1.
- ATP + 2-(Formamido)-N1-(5-phospho-D-ribosyl)acetamidine -> ADP + 5-amino-1-(5-phospho-D-ribosyl)imidazole + 2 H+ + Phosphate in the cytosol. Phosphoribosylaminoimidazole synthase (EC 6.3.3.1), encoded by purM [WP_018800388_1].
- L-Aspartate + Carbamoyl phosphate -> N-Carbamoyl-L-aspartate + H+ + Phosphate in the cytosol. Aspartate carbamoyltransferase (EC 2.1.3.2), encoded by FB564_RS22530 [WP_012182036_1].
- (S)-Dihydroorotate + H2O <-> N-Carbamoyl-L-aspartate + H+ in the cytosol. Dihydroorotase (EC 3.5.2.3), encoded by WP_012182037.1 or FB564_RS19835 [WP_012182542_1].
- ATP + L-Glutamine + H2O + UTP -> ADP + CTP + L-Glutamate + 2 H+ + Phosphate in the cytosol. CTP synthase (glutamine) (EC 6.3.4.2), encoded by WP_012182100.1.
- (S)-Dihydroorotate + Ubiquinone-8 -> Orotate + Ubiquinol-8 in the cytosol. Dihydoorotic acid dehydrogenase (quinone8), encoded by WP_012182040.1.
- Orotidine 5'-phosphate + Diphosphate <-> Orotate + 5-Phospho-alpha-D-ribose 1-diphosphate in the cytosol. Orotate phosphoribosyltransferase (EC 2.4.2.10), encoded by pyrE [WP_012180378_1].
- L-Glutamine + H2O + 5-Phospho-alpha-D-ribose 1-diphosphate -> L-Glutamate + Diphosphate + 5-Phospho-beta-D-ribosylamine in the cytosol. Glutamine phosphoribosyldiphosphate amidotransferase (EC 2.4.2.14), encoded by purF [WP_012180410_1] or WP_012183512.1.
- ATP + Glycine + 5-Phospho-beta-D-ribosylamine <-> ADP + N1-(5-Phospho-D-ribosyl)glycinamide + H+ + Phosphate in the cytosol. Phosphoribosylglycinamide synthase (EC 6.3.4.13), encoded by WP_012180388.1.
- (S)-Dihydroorotate + Menaquinone 8 -> Menaquinol 8 + Orotate in the cytosol. Dihydroorotic acid (menaquinone-8), encoded by WP_012182040.1.
- (S)-Dihydroorotate + O2 -> Hydrogen peroxide + Orotate in the cytosol. Dihydoorotic acid dehydrogenase  irreversible (EC 1.3.99.11), encoded by WP_012182040.1.
- H2O + IMP + NAD+ -> H+ + NADH + Xanthosine 5'-phosphate in the cytosol. IMP dehydrogenase (EC 1.1.1.205), encoded by FB564_RS06290 [WP_012180275_1] or FB564_RS12710 [WP_012183973_1] or (WP_012181020.1 and FB564_RS11285 [WP_012184245_1] and guaB [WP_012184246_1]).
- ATP + Ammonium + Xanthosine 5'-phosphate -> AMP + GMP + 2 H+ + Diphosphate in the cytosol. GMP synthase (EC 6.3.5.2), encoded by WP_018789417.1.
- ATP + L-Glutamine + H2O + Xanthosine 5'-phosphate -> AMP + L-Glutamate + GMP + 2 H+ + Diphosphate in the cytosol. GMP synthase (EC 6.3.5.2), encoded by WP_012184242.1 or WP_018789417.1.
- H+ + Orotidine 5'-phosphate -> CO2 + UMP in the cytosol. Orotidine-5'-phosphate decarboxylase (EC 4.1.1.23), encoded by WP_012182042.1.
- 5-amino-1-(5-phospho-D-ribosyl)imidazole-4-carboxylate + L-Aspartate + ATP -> (S)-2-[5-Amino-1-(5-phospho-D-ribosyl)imidazole-4-carboxamido]succinate + ADP + H+ + Phosphate in the cytosol. Phosphoribosylaminoimidazolesuccinocarboxamide synthase (EC 6.3.2.6), encoded by WP_012180820.1 or FB564_RS11875 [WP_012184136_1].

Subsystem: Purine and Pyrimidine Biosynthesis